MapMan bin: External stimuli response > symbiont > symbiosis signalling pathway > receptor kinase (SymRK/DMI2)
Species: Magnolia biondii
Database: MapMan bin assignment (PLAZA 5.0)
Identifier: 26.10.1.3
Parent bin: External stimuli response > symbiont > symbiosis signalling pathway

Genes assigned to this bin (1):
- MBI16_g36495_MAGBIO
